Organism: Thiopseudomonas alkaliphila. Proteins placed by automatic annotation (unreviewed entries).

Member: glycerol-3-phosphate dehydrogenase [NAD(P)(+)] (EC 1.1.1.94); glycerol-3-phosphate dehydrogenase (NAD(+)) (EC 1.1.1.8). Genes: gpsA (AKN88_00975, A0A0K1XBP5)
  sn-glycerol 3-phosphate + NAD(+) = dihydroxyacetone phosphate + NADH + H(+) [RHEA:11092]
  sn-glycerol 3-phosphate + NADP(+) = dihydroxyacetone phosphate + NADPH + H(+) [RHEA:11096]

Pathway: glycerophospholipid metabolism (membrane lipid metabolism) in Thiopseudomonas alkaliphila.
